Abscisate biosynthesis in Cephalotus follicularis

Class: Plant hormone biosynthesis. Proteins placed by automatic annotation (unreviewed entries).

Member: zeaxanthin epoxidase (EC 1.14.15.21). Genes: CFOL_v3_17159 (A0A1Q3C0C1)
  all-trans-zeaxanthin + 4 reduced [2Fe-2S]-[ferredoxin] + 2 O2 + 4 H(+) = all-trans-violaxanthin + 4 oxidized [2Fe-2S]-[ferredoxin] + 2 H2O [RHEA:32443]
